Folate biosynthesis in unclassified Clostridiales 5 (metagenomic species pangenome msp_1098)
Subsystem of Gut microbiome atlas model msp_1098, a genome-scale metabolic model of unclassified Clostridiales 5 (metagenomic species pangenome msp_1098). It holds 3 reactions.
The model file names no subsystems; reactions are grouped by the subsystem or pathway that their identifiers have in BiGG, VMH, KEGG or MetaCyc, so a group may be only a fragment of its pathway.

reaction | equation | compartment | EC | gene rule | PMID
Tetrahydrofolate:L-glutamate gamma-ligase (ADP-forming) | ATP + L-Glutamate + Tetrahydrofolate → ADP + Phosphate + H+ + THF-L-glutamate | cytosol | 6.3.2.17 | - | -
7,8-dihydropteroate:L-glutamate ligase (ADP-forming) | ATP + L-Glutamate + Dihydropteroate → ADP + Phosphate + H+ + Dihydrofolate | cytosol | 6.3.2.12, 6.3.2.17 | - | -
2-Amino-4-hydroxy-6-(erythro-1,2,3-trihydroxypropyl) | 3 H2O + 7,8-Dihydroneopterin 3'-triphosphate → 3 Phosphate + 3 H+ + Dihydroneopterin | cytosol | 3.1.3.1 | - | -